Isoleucine, leucine, valine biosynthesis in Halobiforma lacisalsi AJ5

Genome GCF_000226975.2 (Euryarchaeota); 10 of 11 orthologous groups present.

- IlvA, Threonine deaminase (COG1171; EC 4.3.1.19): CHINAEXTREME_RS04475 (WP_007141273.1, 412 aa), CHINAEXTREME_RS07515 (WP_007140164.1, 403 aa)
  L-threonine = 2-oxobutanoate + NH4(+)
- IlvB, Acetolactate synthase large subunit (COG0028; EC 2.2.1.6): CHINAEXTREME_RS00005 (WP_007140401.1, 553 aa), CHINAEXTREME_RS02555 (WP_007142069.1, 564 aa), CHINAEXTREME_RS08920 (WP_007143189.1, 599 aa), CHINAEXTREME_RS13105 (WP_007141806.1, 563 aa)
  2 pyruvate + H(+) = (2S)-2-acetolactate + CO2
- IlvH, Acetolactate synthase small subunit (COG0440; EC 2.2.1.6): CHINAEXTREME_RS08915 (WP_007143188.1, 221 aa)
  2 pyruvate + H(+) = (2S)-2-acetolactate + CO2
- IlvC, Ketol-acid reductoisomerase (COG0059; EC 1.1.1.86): CHINAEXTREME_RS08910 (WP_007143187.1, 358 aa)
  (1) (2R)-2,3-dihydroxy-3-methylbutanoate + NADP(+) = (2S)-2-acetolactate + NADPH + H(+). (2) (2R,3R)-2,3-dihydroxy-3-methylpentanoate + NADP(+) = (S)-2-ethyl-2-hydroxy-3-oxobutanoate + NADPH + H(+)
- IlvD, Dihydroxyacid dehydratase (COG0129; EC 4.2.1.9): CHINAEXTREME_RS12760 (WP_007141731.1, 578 aa)
  (2R)-2,3-dihydroxy-3-methylbutanoate = 3-methyl-2-oxobutanoate + H2O
- LeuA, Isopropylmalate synthase (COG0119; EC 2.3.3.13): CHINAEXTREME_RS08925 (WP_238593391.1, 408 aa), CHINAEXTREME_RS11625 (WP_029601571.1, 367 aa), CHINAEXTREME_RS12320 (WP_010546741.1, 510 aa)
  3-methyl-2-oxobutanoate + acetyl-CoA + H2O = (2S)-2-isopropylmalate + CoA + H(+)
- LeuC, 3-isopropylmalate dehydratase large subunit (COG0065; EC 4.2.1.33): CHINAEXTREME_RS08900 (WP_007143185.1, 474 aa)
  (2R,3S)-3-isopropylmalate = (2S)-2-isopropylmalate
- LeuD, 3-isopropylmalate dehydratase small subunit (COG0066; EC 4.2.1.33): CHINAEXTREME_RS08895 (WP_007143184.1, 243 aa)
  (2R,3S)-3-isopropylmalate = (2S)-2-isopropylmalate
- IlvE, Branched-chain amino acid aminotransferase (COG0115; EC 2.6.1.42): CHINAEXTREME_RS01335 (WP_007142312.1, 290 aa), CHINAEXTREME_RS09185 (WP_007143240.1, 309 aa)
  L-leucine + 2-oxoglutarate = 4-methyl-2-oxopentanoate + L-glutamate
- AspB, Alanine aminotransferase (COG0436; EC 2.6.1.2): CHINAEXTREME_RS08260 (WP_007140019.1, 368 aa), CHINAEXTREME_RS10215 (WP_007143445.1, 366 aa), CHINAEXTREME_RS10270 (WP_007143456.1, 392 aa), CHINAEXTREME_RS13145 (WP_007141814.1, 373 aa), CHINAEXTREME_RS13470 (WP_007141879.1, 412 aa), CHINAEXTREME_RS20135 (WP_007140429.1, 399 aa)
  L-alanine + 2-oxoglutarate = pyruvate + L-glutamate
Not found in this genome: TyrB (COG1448)
